MapMan bin: Phytohormone action > signalling peptides > NCRP (non-cysteine-rich-peptide) category > GLV/RGF/CLEL-peptide activity
Species: Trochodendron aralioides
Database: MapMan bin assignment (PLAZA 5.0)
Identifier: 11.10.1.8
Parent bin: Phytohormone action > signalling peptides > NCRP (non-cysteine-rich-peptide) category
Child terms with annotated genes: Phytohormone action > signalling peptides > NCRP (non-cysteine-rich-peptide) category > GLV/RGF/CLEL-peptide activity > RGF-precursor polypeptide (4); Phytohormone action > signalling peptides > NCRP (non-cysteine-rich-peptide) category > GLV/RGF/CLEL-peptide activity > RGF-peptide receptor (RGFR) (10)

Phytohormone action > signalling peptides > NCRP (non-cysteine-rich-peptide) category > GLV/RGF/CLEL-peptide activity > RGF-precursor polypeptide (4):
- TAR383G0338
- TAR622G0458
- TAR625G1436
- TAR376G0884

Phytohormone action > signalling peptides > NCRP (non-cysteine-rich-peptide) category > GLV/RGF/CLEL-peptide activity > RGF-peptide receptor (RGFR) (10):
- TAR625G0226
- TAR365G0646
- TAR381G1463
- TAR636G0388
- TAR029G0003
- TAR622G1155
- TAR624G0861
- TAR371G0110
- TAR627G0116
- TAR629G1807
